Lipoprotein biosynthesis (signal peptide cleavage) in Moraxella pluranimalium

Class: Protein modification. Proteins placed by automatic annotation (unreviewed entries).

Other members. Genes: lspA (B0680_01895, A0A1T0CTC4)
